Glycogen biosynthesis in Branchiostoma belcheri

Class: Glycan biosynthesis. Proteins placed by automatic annotation (unreviewed entries).

Member: glycogen(starch) synthase (EC 2.4.1.11). Genes: LOC109481715 (A0A6P5A955)
  [(1->4)-alpha-D-glucosyl](n) + UDP-alpha-D-glucose = [(1->4)-alpha-D-glucosyl](n+1) + UDP + H(+) [RHEA:18549]
Member: UTP--glucose-1-phosphate uridylyltransferase (EC 2.7.7.9). Genes: LOC109465729 (A0A6P4YJ09)
  alpha-D-glucose 1-phosphate + UTP + H(+) = UDP-alpha-D-glucose + diphosphate [RHEA:19889]
